Organism: Cenchrus purpureus
Source: MapMan bin assignment (PLAZA 5.0)

Genes assigned to this bin (2):
- GWHGAORA038832
- GWHGAORA003885

MapMan bin: RNA processing > RNA surveillance > exosome complex > associated co-factor activities > regulatory cofactor (RIPR)
Identifier: 16.4.1.2.8
Parent bin: RNA processing > RNA surveillance > exosome complex > associated co-factor activities
